N-Glycan biosynthesis - Chelonoidis abingdonii (Abingdon island giant tortoise)
KEGG pathway cabi00510
Organism: Chelonoidis abingdonii (Abingdon island giant tortoise) (Eukaryotes > Animals > Reptiles > Testudines)
Derived from the reference map by orthology, which does not show that the pathway is active here.
Class: Metabolism > Glycan biosynthesis and metabolism

N-glycans or asparagine-linked glycans are major constituents of glycoproteins in eukaryotes. N-glycans are covalently attached to asparagine with the consensus sequence of Asn-X-Ser/Thr by an N-glycosidic bond, GlcNAc b1- Asn. Biosynthesis of N-glycans begins on the cytoplasmic face of the ER membrane with the transferase reaction of UDP-GlcNAc and the lipid-like precursor P-Dol (dolichol phosphate) to generate GlcNAc a1- PP-Dol. After sequential addition of monosaccharides by ALG glycosyltransferases, the N-glycan precursor is attached by the OST (oligosaccharyltransferase) complex to the polypeptide chain that is being synthesized and translocated through the ER membrane. The protein-bound N-glycan precursor is subsequently trimmed, extended, and modified in the ER and Golgi by a complex series of reactions catalyzed by membrane-bound glycosidases and glycosyltransferases. N-glycans thus synthesized are classified into three types: high-mannose type, complex type, and hybrid type. Defects in N-glycan biosynthesis lead to a variety of human diseases known as congenital disorders of glycosylation.

N-glycan precursor biosynthesis (module M00055, complete in this genome)
(1) Dolichyl phosphate => N-Acetyl-D-glucosaminyldiphosphodolichol. UDP-N-acetyl-alpha-D-glucosamine + Dolichyl phosphate <=> UMP + N-Acetyl-D-glucosaminyldiphosphodolichol (R05969, EC 2.7.8.15). Catalysed by UDP-N-acetylglucosamine--dolichyl-phosphate N-acetylglucosaminephosphotransferase: DPAGT1 (116822331).
(2) N-Acetyl-D-glucosaminyldiphosphodolichol => N,N'-Chitobiosyldiphosphodolichol. UDP-N-acetyl-D-glucosamine + N-Acetyl-D-glucosaminyldiphosphodolichol <=> UDP + N,N'-Chitobiosyldiphosphodolichol (R05970, EC 2.4.1.141). Catalysed by beta-1,4-N-acetylglucosaminyltransferase: ALG13 (116817162); beta-1,4-N-acetylglucosaminyltransferase: ALG14 (116818682).
(3) N,N'-Chitobiosyldiphosphodolichol => (GlcNAc)2 (Man)1 (PP-Dol)1. GDP-D-mannose + N,N'-Chitobiosyldiphosphodolichol <=> GDP + G00003 (R05972, EC 2.4.1.142). Catalysed by beta-1,4-mannosyltransferase: ALG1 (116819177).
(4) (GlcNAc)2 (Man)1 (PP-Dol)1 => (GlcNAc)2 (Man)2 (PP-Dol)1. GDP-D-mannose + G00003 <=> GDP + G00004 (R05973, EC 2.4.1.132). Catalysed by alpha-1,3/alpha-1,6-mannosyltransferase: ALG2 (116828726).
(5) (GlcNAc)2 (Man)2 (PP-Dol)1 => (GlcNAc)2 (Man)3 (PP-Dol)1. GDP-D-mannose + G00004 <=> GDP + G00005 (R06238, EC 2.4.1.257). Catalysed by alpha-1,3/alpha-1,6-mannosyltransferase: ALG2.
(6) (GlcNAc)2 (Man)3 (PP-Dol)1 => (GlcNAc)2 (Man)4 (PP-Dol)1. G00005 + GDP-D-mannose <=> G10526 + GDP (R06127, EC 2.4.1.131). Catalysed by alpha-1,2-mannosyltransferase: ALG11 (116826918).
(7) (GlcNAc)2 (Man)4 (PP-Dol)1 => (GlcNAc)2 (Man)5 (PP-Dol)1. G10526 + GDP-D-mannose <=> G00006 + GDP (R06128, EC 2.4.1.131). Catalysed by alpha-1,2-mannosyltransferase: ALG11.
(8) (GlcNAc)2 (Man)5 (PP-Dol)1 => (GlcNAc)2 (Man)6 (PP-Dol)1. Dolichyl phosphate D-mannose + G00006 <=> Dolichyl phosphate + G10595 (R06258, EC 2.4.1.258). Catalysed by alpha-1,3-mannosyltransferase: ALG3 (116838579).
(9) (GlcNAc)2 (Man)6 (PP-Dol)1 => (GlcNAc)2 (Man)7 (PP-Dol)1. Dolichyl phosphate D-mannose + G10595 <=> Dolichyl phosphate + G10596 (R06259, EC 2.4.1.259). Catalysed by alpha-1,2-mannosyltransferase: ALG9 (116829298).
(10) (GlcNAc)2 (Man)7 (PP-Dol)1 => (GlcNAc)2 (Man)8 (PP-Dol)1. Dolichyl phosphate D-mannose + G10596 <=> Dolichyl phosphate + G10597 (R06260, EC 2.4.1.260). Catalysed by alpha-1,6-mannosyltransferase: ALG12 (116822544).
(11) (GlcNAc)2 (Man)8 (PP-Dol)1 => (GlcNAc)2 (Man)9 (PP-Dol)1. Dolichyl phosphate D-mannose + G10597 <=> Dolichyl phosphate + G00007 (R06261, EC 2.4.1.261). Catalysed by alpha-1,2-mannosyltransferase: ALG9.
(12) From the substrate of step 1: Dolichyl phosphate => Dolichyl beta-D-glucosyl phosphate. UDP-glucose + Dolichyl phosphate <=> UDP + Dolichyl beta-D-glucosyl phosphate (R01005, EC 2.4.1.117). Catalysed by dolichyl-phosphate beta-glucosyltransferase: ALG5 (116839742).
(13) Dolichyl beta-D-glucosyl phosphate + (GlcNAc)2 (Man)9 (PP-Dol)1 => (Glc)1 (GlcNAc)2 (Man)9 (PP-Dol)1. Dolichyl D-glucosyl phosphate + G00007 <=> Dolichyl phosphate + G10598 (R06262, EC 2.4.1.267). Catalysed by alpha-1,3-glucosyltransferase: ALG6 (116833782).
(14) (Glc)1 (GlcNAc)2 (Man)9 (PP-Dol)1 => (Glc)2 (GlcNAc)2 (Man)9 (PP-Dol)1. Dolichyl D-glucosyl phosphate + G10598 <=> Dolichyl phosphate + G10599 (R06263, EC 2.4.1.265). Catalysed by alpha-1,3-glucosyltransferase: ALG8 (116819272).
(15) (Glc)2 (GlcNAc)2 (Man)9 (PP-Dol)1 => (Glc)3 (GlcNAc)2 (Man)9 (PP-Dol)1. Dolichyl D-glucosyl phosphate + G10599 <=> Dolichyl phosphate + G00008 (R06264, EC 2.4.1.256). Catalysed by alpha-1,2-glucosyltransferase: 116820936.

N-glycan biosynthesis, complex type (module M00075, complete in this genome)
(1) (GlcNAc)3 (Man)5 (Asn)1 => (GlcNAc)3 (Man)3 (Asn)1. G00013 + 2 H2O <=> G00014 + 2 alpha-D-Mannose (R05984, EC 3.2.1.114). Catalysed by alpha-mannosidase II: MAN2A1 (116814770), MAN2A2 (116833017).
(2) (GlcNAc)3 (Man)3 (Asn)1 => (GlcNAc)4 (Man)3 (Asn)1. UDP-N-acetyl-D-glucosamine + G00014 <=> UDP + G00015 (R05985, EC 2.4.1.143). Catalysed by alpha-1,6-mannosyl-glycoprotein beta-1,2-N-acetylglucosaminyltransferase: MGAT2 (116818092).
(3) (GlcNAc)4 (Man)3 (Asn)1 => (GlcNAc)5 (Man)3 (Asn)1. UDP-N-acetyl-D-glucosamine + G00015 <=> UDP + G00019 (R05986, EC 2.4.1.144). Catalysed by beta-1,4-mannosyl-glycoprotein beta-1,4-N-acetylglucosaminyltransferase: MGAT3 (116824551).
(4) From the product of step 2: (GlcNAc)4 (Man)3 (Asn)1 => (GlcNAc)5 (Man)3 (Asn)1. UDP-N-acetyl-D-glucosamine + G00015 <=> UDP + G00020 (R05987, EC 2.4.1.145). Catalysed by alpha-1,3-mannosylglycoprotein beta-1,4-N-acetylglucosaminyltransferase A/B: MGAT4B (116820056), MGAT4D (116839395), MGAT4A (116839539).
(5) (GlcNAc)5 (Man)3 (Asn)1 => (GlcNAc)6 (Man)3 (Asn)1. UDP-N-acetyl-D-glucosamine + G00020 <=> UDP + G00021 (R05991, EC 2.4.1.155). Catalysed by alpha-1,3(6)-mannosylglycoprotein beta-1,6-N-acetyl-glucosaminyltransferase: MGAT5 (116826090); mannosyl alpha-1,6-glycoprotein beta-1,6-N-acetyl-glucosaminyltransferase, isozyme B: MGAT5B (116832216).
(6) (GlcNAc)6 (Man)3 (Asn)1 => (GlcNAc)7 (Man)3 (Asn)1. UDP-N-acetyl-D-glucosamine + G00021 <=> UDP + G00022 (R05992, EC 2.4.1.201). Catalysed by alpha-1,3-mannosylglycoprotein beta-1,4-N-acetylglucosaminyltransferase C: 116831643, 116837314, MGAT4C (116838998).
(7) From the product of step 2: (GlcNAc)4 (Man)3 (Asn)1 => Core fucose. GDP-L-fucose + G00015 <=> GDP + Core fucose (R05988, EC 2.4.1.68). Catalysed by glycoprotein 6-alpha-L-fucosyltransferase: FUT8 (116822296).
(8) Core fucose => (Gal)2 (GlcNAc)4 (LFuc)1 (Man)3 (Asn)1. 2 UDP-D-galactose + Core fucose <=> 2 UDP + G00017 (R05989, EC 2.4.1.38). Catalysed by beta-1,4-galactosyltransferase 1: B4GALT1 (116829702); beta-1,4-galactosyltransferase 2: B4GALT2 (116816411); beta-1,4-galactosyltransferase 3: B4GALT3 (116816139), 116825980, 116833689.
(9) (Gal)2 (GlcNAc)4 (LFuc)1 (Man)3 (Asn)1 => DS 3. 2 CMP-N-acetylneuraminate + G00017 <=> 2 CMP + DS 3 (R05990, EC 2.4.3.1). Catalysed by beta-galactoside alpha-2,6-sialyltransferase (sialyltransferase 1): ST6GAL1 (116835529).

N-glycan precursor trimming (module M00073, complete in this genome)
(1) (Glc)3 (GlcNAc)2 (Man)9 (Asn)1 => (Glc)2 (GlcNAc)2 (Man)9 (Asn)1. H2O + G00009 <=> beta-D-Glucose + G00171 (R05979, EC 3.2.1.106). Catalysed by mannosyl-oligosaccharide glucosidase: MOGS (116829266).
(2) (Glc)2 (GlcNAc)2 (Man)9 (Asn)1 => (Glc)1 (GlcNAc)2 (Man)9 (Asn)1. H2O + G00171 <=> D-Glucose + G00010 (R05980, EC 3.2.1.207). Catalysed by mannosyl-oligosaccharide alpha-1,3-glucosidase: GANAB (116835881).
(3) (Glc)1 (GlcNAc)2 (Man)9 (Asn)1 => (GlcNAc)2 (Man)9 (Asn)1. H2O + G00010 <=> D-Glucose + G00011 (R05981, EC 3.2.1.207). Catalysed by mannosyl-oligosaccharide alpha-1,3-glucosidase: GANAB.
(4) (GlcNAc)2 (Man)9 (Asn)1 => (GlcNAc)2 (Man)8 (Asn)1. H2O + G00011 <=> D-Mannose + G10694 (R06722, EC 3.2.1.209). Catalysed by endoplasmic reticulum Man9GlcNAc2 1,2-alpha-mannosidase: MAN1B1 (116823284).
(5) (GlcNAc)2 (Man)8 (Asn)1 => (GlcNAc)2 (Man)5 (Asn)1. G10694 + 3 H2O <=> G00012 + 3 D-Mannose (R12479, EC 3.2.1.113). Catalysed by mannosyl-oligosaccharide alpha-1,2-mannosidase: MAN1A2 (116817816), MAN1C1 (116830192), MAN1A1 (116837213).

Further reactions
(Glc)3 (GlcNAc)2 (Man)9 (PP-Dol)1 + Protein asparagine => Dolichyl diphosphate + (Glc)3 (GlcNAc)2 (Man)9 (Asn)1. Protein asparagine + G00008 <=> Dolichyl diphosphate + G00009 (R05976, EC 2.4.99.18). Catalysed by dolichyl-diphosphooligosaccharide---protein glycosyltransferase: STT3A (116818777), STT3B (116827021); dolichyl-diphosphooligosaccharide---protein glycosyltransferase subunit 1 (ribophorin I): RPN1 (116837150); dolichyl-diphosphooligosaccharide---protein glycosyltransferase subunit 2 (ribophorin II): RPN2 (116817327); dolichyl-diphosphooligosaccharide---protein glycosyltransferase subunit DDOST/WBP1: DDOST (116829025); dolichyl-diphosphooligosaccharide---protein glycosyltransferase subunit MAGT1/TUSC3: MAGT1 (116817148), TUSC3 (116828077); oligosaccharyltransferase complex subunit OSTC: OSTC (116837670); transmembrane protein 258: TMEM258 (116825306); dolichyl-diphosphooligosaccharide--protein glycosyltransferase subunit KCP2: KRTCAP2 (116830108).
Dolichol => Dolichyl phosphate. CTP + Dolichol <=> CDP + Dolichyl phosphate (R01018, EC 2.7.1.108). Catalysed by dolichol kinase: DOLK (116835198).
GDP-mannose + Dolichyl phosphate => Dolichyl phosphate D-mannose. GDP-mannose + Dolichyl phosphate <=> GDP + Dolichyl phosphate D-mannose (R01009, EC 2.4.1.83). Catalysed by dolichol-phosphate mannosyltransferase: DPM1 (116838673); dolichol phosphate-mannose biosynthesis regulatory protein: DPM2 (116835183); dolichol-phosphate mannosyltransferase subunit 3: DPM3 (116830141).
(GlcNAc)2 (Man)5 (Asn)1 => (GlcNAc)3 (Man)5 (Asn)1. UDP-N-acetyl-D-glucosamine + G00012 <=> UDP + G00013 (R05983, EC 2.4.1.101). Catalysed by alpha-1,3-mannosyl-glycoprotein beta-1,2-N-acetylglucosaminyltransferase: MGAT1 (116836417).
Dolichyl diphosphate => Dolichyl phosphate. Dolichyl diphosphate + H2O <=> Dolichyl phosphate + Orthophosphate (R01004, EC 3.6.1.43). Catalysed by dolichyldiphosphatase: DOLPP1 (116835167).
Polyprenol => Dolichol. Dolichol + NADP+ <=> Polyprenol + NADPH + H+ (R12299, EC 1.3.1.94). Catalysed by 3-oxo-5-alpha-steroid 4-dehydrogenase 3 / polyprenol reductase: SRD5A3 (116826032).
Polyprenol => ditrans,polycis-Polyprenal. Polyprenol + NAD+ <=> ditrans,polycis-Polyprenal + NADH + H+ (R13402, EC 1.1.1.441). Catalysed by polyprenol dehydrogenase [NAD(P)H]: DHRSX (116820190).
ditrans,polycis-Polyprenal => Dolichal. Dolichal + NADP+ <=> ditrans,polycis-Polyprenal + NADPH + H+ (R13444, EC 1.3.1.94). Catalysed by 3-oxo-5-alpha-steroid 4-dehydrogenase 3 / polyprenol reductase: SRD5A3.
Dolichal => Dolichol. Dolichol + NADP+ <=> Dolichal + NADPH + H+ (R13403, EC 1.1.1.441). Catalysed by polyprenol dehydrogenase [NAD(P)H]: DHRSX.

Interactions and regulation (reference wiring, genes placed by orthology)
Key: -> activation, -| inhibition, => induced expression, =| repressed expression, --- binding, -+- dissociation, ..> indirect effect, -/- lost interaction, ... state change.
MAN1B1 is linked to MAN1A2/MAN1C1/MAN1A1 (relation type not given)
MAN1A2/MAN1C1/MAN1A1 is linked to MGAT1 (relation type not given)

Other genes on the map
ST6GAL2 (116829117): beta-galactoside alpha-2,6-sialyltransferase 2 [K00779; EC 2.4.3.1]

Compounds on the reference map, across all species
GDP-mannose; Dolichyl phosphate; Dolichol; Dolichyl diphosphate; Dolichyl beta-D-glucosyl phosphate; Protein asparagine; Dolichyl phosphate D-mannose; Polyprenol; ditrans,polycis-Polyprenal; Dolichal; N-Acetyl-D-glucosaminyldiphosphodolichol; N,N'-Chitobiosyldiphosphodolichol; (GlcNAc)2 (Man)1 (PP-Dol)1; (GlcNAc)2 (Man)2 (PP-Dol)1; (GlcNAc)2 (Man)3 (PP-Dol)1; (GlcNAc)2 (Man)5 (PP-Dol)1; (GlcNAc)2 (Man)9 (PP-Dol)1; (Glc)3 (GlcNAc)2 (Man)9 (PP-Dol)1; (Glc)3 (GlcNAc)2 (Man)9 (Asn)1; (Glc)1 (GlcNAc)2 (Man)9 (Asn)1; (GlcNAc)2 (Man)9 (Asn)1; (GlcNAc)2 (Man)5 (Asn)1; (GlcNAc)3 (Man)5 (Asn)1; (GlcNAc)3 (Man)3 (Asn)1; (GlcNAc)4 (Man)3 (Asn)1; Core fucose; (Gal)2 (GlcNAc)4 (LFuc)1 (Man)3 (Asn)1; DS 3; (GlcNAc)5 (Man)3 (Asn)1; (GlcNAc)5 (Man)3 (Asn)1; (GlcNAc)6 (Man)3 (Asn)1; (GlcNAc)7 (Man)3 (Asn)1; (Glc)2 (GlcNAc)2 (Man)9 (Asn)1; (GlcNAc)2 (Man)4 (PP-Dol)1; (GlcNAc)2 (Man)6 (PP-Dol)1; (GlcNAc)2 (Man)7 (PP-Dol)1; (GlcNAc)2 (Man)8 (PP-Dol)1; (Glc)1 (GlcNAc)2 (Man)9 (PP-Dol)1; (Glc)2 (GlcNAc)2 (Man)9 (PP-Dol)1; (GlcNAc)2 (Man)8 (Asn)1

Modules complete in this genome
N-glycan precursor biosynthesis (M00055)
N-glycan precursor trimming (M00073)
N-glycan biosynthesis, complex type (M00075)

Related pathways
Fructose and mannose metabolism; Other glycan degradation; Various types of N-glycan biosynthesis; Mannose type O-glycan biosynthesis; Amino sugar and nucleotide sugar metabolism; Glycosaminoglycan biosynthesis - keratan sulfate; Glycosylphosphatidylinositol (GPI)-anchor biosynthesis; Terpenoid backbone biosynthesis
